MapMan bin: External stimuli response > pathogen > pattern-triggered immunity (PTI) network > fungal elicitor response
Species: Helianthus annuus
Database: MapMan bin assignment (PLAZA 5.0)
Identifier: 26.9.1.2
Parent bin: External stimuli response > pathogen > pattern-triggered immunity (PTI) network
Child terms with annotated genes: External stimuli response > pathogen > pattern-triggered immunity (PTI) network > fungal elicitor response > CERK1-LYK5 chitin receptor complex (5); External stimuli response > pathogen > pattern-triggered immunity (PTI) network > fungal elicitor response > chitin receptor protein kinase (CEBiP) (1); External stimuli response > pathogen > pattern-triggered immunity (PTI) network > fungal elicitor response > protein kinase (PBL27/RLCK185) (7)

External stimuli response > pathogen > pattern-triggered immunity (PTI) network > fungal elicitor response > CERK1-LYK5 chitin receptor complex (5):
- HanXRQChr01g0006491
- HanXRQChr02g0036131
- HanXRQChr03g0073441
- HanXRQChr15g0490321
- HanXRQChr17g0550141

External stimuli response > pathogen > pattern-triggered immunity (PTI) network > fungal elicitor response > chitin receptor protein kinase (CEBiP) (1):
- HanXRQChr17g0537871

External stimuli response > pathogen > pattern-triggered immunity (PTI) network > fungal elicitor response > protein kinase (PBL27/RLCK185) (7):
HanXRQChr17g0568821, HanXRQChr06g0174171, HanXRQChr17g0568951, HanXRQChr05g0128941, HanXRQChr17g0539081, HanXRQChr14g0460841, HanXRQChr07g0196011
